Sulfur metabolism - Comamonas kerstersii
KEGG pathway cke00920
Organism: Comamonas kerstersii (Prokaryotes > Bacteria > Betaproteobacteria > Comamonas)
Genes are placed on KEGG's reference pathway by orthology. The organism may not use every step.
Class: Metabolism > Energy metabolism

## Cysteine biosynthesis, serine => cysteine (module M00021, complete in this genome)
1) L-Serine => O-Acetyl-L-serine. L-Serine + Acetyl-CoA <=> O-Acetyl-L-serine + CoA (R00586, EC 2.3.1.30). Catalysed by serine O-acetyltransferase: B5M06_10865.
2) O-Acetyl-L-serine + Hydrogen sulfide => L-Cysteine. O-Acetyl-L-serine + Hydrogen sulfide <=> L-Cysteine + Acetate (R00897, EC 2.5.1.47). Catalysed by cysteine synthase: B5M06_02475.

## Dimethylsulfoniopropionate (DMSP) degradation, demethylation pathway, DMSP => methanethiol (module M00990, partly present)
1) S,S-Dimethyl-beta-propiothetin => 3-(Methylthio)propanoate. Reaction R10333. No gene is listed for this step.
2) 3-(Methylthio)propanoate => 3-(Methylthio)propanoyl-CoA. ATP + 3-(Methylthio)propanoate + CoA <=> AMP + Diphosphate + 3-(Methylthio)propanoyl-CoA (R10820, EC 6.2.1.44). Catalysed by 3-(methylthio)propionyl---CoA ligase: B5M06_01360, B5M06_11425.
3) 3-(Methylthio)propanoyl-CoA => 3-(Methylthio)acryloyl-CoA. 3-(Methylthio)propanoyl-CoA + Acceptor <=> 3-(Methylthio)acryloyl-CoA + Reduced acceptor (R11130, EC 1.3.99.41). Catalysed by 3-(methylsulfanyl)propanoyl-CoA dehydrogenase: B5M06_01305, B5M06_03230.
4) 3-(Methylthio)acryloyl-CoA => Methanethiol + Acetaldehyde. Reaction R10936. No gene is listed for this step.

## Further reactions
- Sulfate <=> Adenylyl sulfate. ATP + Sulfate <=> Diphosphate + Adenylyl sulfate (R00529, EC 2.7.7.4). Catalysed by sulfate adenylyltransferase subunit 1: B5M06_14225; sulfate adenylyltransferase subunit 2: B5M06_14220.
- 3'-Phosphoadenylyl sulfate => Sulfite. Thioredoxin + 3'-Phosphoadenylyl sulfate <=> Thioredoxin disulfide + Sulfite + Adenosine 3',5'-bisphosphate (R02021, EC 1.8.4.8). Catalysed by phosphoadenosine phosphosulfate reductase: B5M06_14215.
- Sulfite <=> Hydrogen sulfide. Hydrogen sulfide + 3 NADP+ + 3 H2O <=> Sulfite + 3 NADPH + 3 H+ (R00858, EC 1.8.1.2). Catalysed by sulfite reductase (NADPH) hemoprotein beta-component: B5M06_14205.
- Thiosulfate => Sulfate. Thiosulfate + 5 H2O + 8 Ferricytochrome c <=> 2 Sulfate + 8 Ferrocytochrome c + 10 H+ (R10151). Catalysed by sulfur-oxidizing protein SoxY: B5M06_09225; sulfur-oxidizing protein SoxZ: B5M06_09220.
- Hydrogen sulfide => Sulfur. Hydrogen sulfide + 2 Ferricytochrome c <=> Sulfur + 2 Ferrocytochrome c + 2 H+ (R09499, EC 1.8.2.3). Catalysed by sulfide dehydrogenase [flavocytochrome c] flavoprotein chain: B5M06_09240; cytochrome subunit of sulfide dehydrogenase: B5M06_09245.
- O-Succinyl-L-homoserine + Hydrogen sulfide => Succinate + L-Homocysteine. O-Succinyl-L-homoserine + Hydrogen sulfide <=> L-Homocysteine + Succinate (R01288, EC 2.5.1.-). Catalysed by O-succinylhomoserine sulfhydrylase: B5M06_16265.
- Thiosulfate => Sulfite. Thiosulfate + Cyanide ion <=> Sulfite + Thiocyanate (R01931, EC 2.8.1.1). Catalysed by thiosulfate/3-mercaptopyruvate sulfurtransferase: B5M06_10405, B5M06_16705.
- L-Homoserine => O-Succinyl-L-homoserine. Succinyl-CoA + L-Homoserine <=> CoA + O-Succinyl-L-homoserine (R01777, EC 2.3.1.46). Catalysed by homoserine O-acetyltransferase/O-succinyltransferase: B5M06_06215.
- Alkanesulfonate => Sulfite. Alkanesulfonate + Reduced FMN + Oxygen <=> Aldehyde + FMN + Sulfite + H2O (R07210, EC 1.14.14.5). Catalysed by FMN reductase: B5M06_03525, B5M06_15640.
- Methanesulfonic acid => Sulfite. Methanesulfonic acid + Reduced FMN + Oxygen <=> FMN + Sulfite + H2O + Formaldehyde (R10206, EC 1.14.14.34, 1.14.14.5). Catalysed by FMN reductase: B5M06_03525, B5M06_15640.

## Other genes on the map
- B5M06_12395: thiosulfate transporter subunit [K02048]
- B5M06_14180: sulfate transporter subunit [K23163]
- B5M06_12400: sulfate ABC transporter permease subunit CysT [K02046]
- B5M06_12405: sulfate ABC transporter permease subunit CysW [K02047]
- B5M06_12410: sulfate ABC transporter ATP-binding protein [K02045; EC 7.3.2.3]
- B5M06_03530: taurine ABC transporter substrate-binding protein [K15553]
- B5M06_07220: nitrate ABC transporter substrate-binding protein [K15553]
- B5M06_03535: ABC transporter permease [K15554]
- B5M06_07230: ABC transporter permease [K15554]
- B5M06_03540: sulfonate ABC transporter ATP-binding protein [K15555; EC 7.6.2.14]
- B5M06_07225: ABC transporter [K15555; EC 7.6.2.14]

## Modules complete in this genome
- Cysteine biosynthesis, serine => cysteine (M00021)
- Sulfide oxidation, sulfide => sulfur (M00985)
